Sulfur relay system - Corynebacterium flavescens
KEGG pathway cfc04122
Organism: Corynebacterium flavescens (Prokaryotes > Bacteria > Actinomycetota > Corynebacterium)
The steps and any description are KEGG's general ones. This genome's genes are matched to them by orthology.
Class: Genetic Information Processing > Folding, sorting and degradation

Interactions and regulation (reference wiring, genes placed by orthology):
- Key: -> activation, -| inhibition, => induced expression, =| repressed expression, --- binding, -+- dissociation, ..> indirect effect, -/- lost interaction, ... state change.
- CFLV_05230 [iscS]/CFLV_10855 [iscS] -> CFLV_11440 [TST]/CFLV_02915 [TST]
- CFLV_05230 [iscS]/CFLV_10855 [iscS] -> CFLV_00270 [moeZR]

Genes:
- CFLV_05230: cysteine desulfurase [K04487; EC 2.8.1.7]
- CFLV_10855: cysteine desulfurase [K04487; EC 2.8.1.7]
- CFLV_11440: sulfultransferase [K01011; EC 2.8.1.1, 2.8.1.2]
- CFLV_02915: thiosulfate sulfurtransferase [K01011; EC 2.8.1.1, 2.8.1.2]
- CFLV_05260: thiouridylase [K00566; EC 2.8.1.13]
- CFLV_00270: thiamine biosynthesis protein ThiF [K21147; EC 2.7.7.80, 2.7.7.-, 2.8.1.11, 2.8.1.-]
- CFLV_00260: thiamine biosynthesis protein ThiS [K03154]
